2-methylcitrate cycle II in Penicillium digitatum
Subsystem of Pdigitatum (Penicillium-GEMs), a genome-scale metabolic model of Penicillium digitatum. It holds 3 reactions and 3 genes.
The model file names no subsystems; reactions are grouped by the subsystem or pathway that their identifiers have in BiGG, VMH, KEGG or MetaCyc, so a group may be only a fragment of its pathway.

reaction | equation | compartment | EC | gene rule | PMID
no name ENZRXN-383 | H2O + propanoyl-CoA + oxaloacetate → (2S,3S)-2-methylcitrate + coenzyme A + H+ | CCO-CYTOSOL | - | 3612 or 3751 | -
no name ENZRXN0-1505 | H2O + cis-2-methylaconitate → (2R,3S)-2-methylisocitrate | CCO-CYTOSOL | - | 2060 | -
no name ENZRXN-14532 | (2R,3S)-2-methylisocitrate → succinate + pyruvate | CCO-CYTOSOL | - | 2060 | -

Genes: 2060, 3612, 3751